DEDD2: predicted functional interactions
Reactome functional interaction network. Organism: Homo sapiens.

- DEDD2 has a predicted functional interaction (classifier score) with DEDD (0.91), RBFOX2 (0.90), ZBTB33 (0.88).